Pathway: Degradation of flavonoids - Pseudomonas xantholysinigenes
KEGG pathway pxn00946
Organism: Pseudomonas xantholysinigenes (Prokaryotes > Bacteria > other Gammaproteobacteria > Pseudomonas)
Derived from the reference map by orthology, which does not show that the pathway is active here.
Class: Metabolism > Biosynthesis of other secondary metabolites

Flavonoids are polyphenolic compounds with the C6-C3-C6 skeleton structure. Natural flavonoids, including their O-glycoside and C-glycoside forms, are synthesized as plant secondary metabolites and thus ubiquitously found in foods of plant origin. Because of the potential health benefits of dietary flavonoids, there has been much interest in characterizing the involvement of gut microbiome and identifying key metabolites and their interactions. For example, equol metabolized from soy products is known to have estrogenic activity.

Reactions
Daidzin => Daidzein. Daidzin + H2O <=> Daidzein + beta-D-Glucose (R13051, EC 3.2.1.21). Catalysed by beta-glucosidase: bglX (HU772_005235).
Genistin => Genistein. Genistin + H2O <=> Genistein + beta-D-Glucose (R13052, EC 3.2.1.21). Catalysed by beta-glucosidase: bglX.
Isoquercitrin => Quercetin. Isoquercitrin + H2O <=> Quercetin + beta-D-Glucose (R13065, EC 3.2.1.21). Catalysed by beta-glucosidase: bglX.
Naringenin 7-O-beta-D-glucoside => Naringenin. Naringenin 7-O-beta-D-glucoside + H2O <=> Naringenin + beta-D-Glucose (R13081, EC 3.2.1.21). Catalysed by beta-glucosidase: bglX.

Compounds on the reference map, across all species
Oxaloacetate; Quercetin; Naringenin; 4-Hydroxyphenylacetate; Phloretin; Dihydrokaempferol; 3,4-Dihydroxyphenylacetate; Apigenin; Luteolin; Taxifolin; Phloretate; Phloroglucinol; Isoquercitrin; Rutin; Eriodictyol; Kaempferol; Genistein; Naringenin 7-O-beta-D-glucoside; Genistin; Naringin; Daidzein; Daidzin; 3,4-Dihydroxyphenylpropanoate; Puerarin; 4-Hydroxycinnamoylmethane; Equol; Dihydrogenistein; Alphitonin; Maesopsin; (R)-Dihydrodaidzein; (S)-Dihydrodaidzein; (3S,4R)-Tetrahydrodaidzein; O-Desmethylangolensin; 6'-Hydroxy-O-desmethylangolensin; 3-Hydroxyphloretin; 5,7,8-Trihydroxy-2-(4-hydroxyphenyl)-2,3-dihydro-4H-chromen-4-one; (2E,4E)-2,4-Dihydroxy-4-[6-(4-hydroxyphenyl)-2,4-dioxodihydro-2H-pyran-3(4H)-ylidene]but-2-enoate; 5-(4-Hydroxyphenyl)-3-oxovalero-delta-lactone; 5-Hydroxy-5-(4-hydroxyphenyl)-3-oxopentanoate; 4-Hydroxy-4-(4-hydroxyphenyl)-butan-2-one

Related pathways
Citrate cycle (TCA cycle)
